Organism: Avicennia marina
Source: MapMan bin assignment (PLAZA 5.0)

Genes assigned to this bin (1):
- MSTRG.23151

MapMan bin: Chromatin organisation > post-translational histone modification > histone lysine methylation > JmjC group histone demethylase activities > histone demethylase (PKDM11)
Identifier: 12.3.3.8.7
Parent bin: Chromatin organisation > post-translational histone modification > histone lysine methylation > JmjC group histone demethylase activities
